Riboflavin biosynthesis in Flavobacterium noncentrifugens

Class: Cofactor biosynthesis. Proteins placed by automatic annotation (unreviewed entries).

Sub-pathway: 2-hydroxy-3-oxobutyl phosphate from D-ribulose 5-phosphate
Step 1 of 1: 3,4-dihydroxy-2-butanone-4-phosphate synthase (EC 4.1.99.12). Genes: ribB (SAMN04487935_1619, A0A1G8W2P9)
  D-ribulose 5-phosphate = (2S)-2-hydroxy-3-oxobutyl phosphate + formate + H(+) [RHEA:18457]

Sub-pathway: 5-amino-6-(D-ribitylamino)uracil from GTP
Step 2 of 4: diaminohydroxyphosphoribosylaminopyrimidine deaminase (EC 3.5.4.26); 5-amino-6-(5-phosphoribosylamino)uracil reductase (EC 1.1.1.193). Genes: SAMN04487935_3606 (A0A1G9CP78)
  2,5-diamino-6-hydroxy-4-(5-phosphoribosylamino)-pyrimidine + H2O + H(+) = 5-amino-6-(5-phospho-D-ribosylamino)uracil + NH4(+) [RHEA:21868]
  5-amino-6-(5-phospho-D-ribitylamino)uracil + NADP(+) = 5-amino-6-(5-phospho-D-ribosylamino)uracil + NADPH + H(+) [RHEA:17845]

Sub-pathway: riboflavin from 2-hydroxy-3-oxobutyl phosphate and 5-amino-6-(D-ribitylamino)uracil
Step 1 of 2: 6,7-dimethyl-8-ribityllumazine synthase (EC 2.5.1.78). Genes: ribH (SAMN04487935_1340, A0A1G8VGG5)
  (2S)-2-hydroxy-3-oxobutyl phosphate + 5-amino-6-(D-ribitylamino)uracil = 6,7-dimethyl-8-(1-D-ribityl)lumazine + phosphate + 2 H2O + H(+) [RHEA:26152]
